Organism: Davidia involucrata
Source: MapMan bin assignment (PLAZA 5.0)

Genes assigned to this bin (2):
- Dinv37752
- Dinv39067

MapMan bin: Protein homeostasis > proteolysis > serine-type peptidase activities > mitochondrion Clp-type protease complex > proteolytic component ClpP2
Identifier: 19.4.2.8.1
Parent bin: Protein homeostasis > proteolysis > serine-type peptidase activities > mitochondrion Clp-type protease complex
